Phospholipid biosynthesis in Halothiobacillus neapolitanus c2

Genome GCF_000024765.1 (Gammaproteobacteria); 6 of 8 orthologous groups present.

- PlsC, 1-acyl-sn-glycerol-3-phosphate acyltransferase (COG0204; EC 2.3.1.51): HNEAP_RS05430 (WP_181442975.1, 210 aa), HNEAP_RS10220 (WP_012824905.1, 257 aa), HNEAP_RS11145 (WP_012825081.1, 262 aa)
  a 1-acyl-sn-glycero-3-phosphate + an acyl-CoA = a 1,2-diacyl-sn-glycero-3-phosphate + CoA
- Cls, Phosphatidylserine/phosphatidylglycerophosphate/cardiolipin synthase (COG1502; EC 2.7.8.8): HNEAP_RS02310 (WP_012823356.1, 481 aa), HNEAP_RS11050 (WP_133484694.1, 724 aa)
  a CDP-1,2-diacyl-sn-glycerol + L-serine = a 1,2-diacyl-sn-glycero-3-phospho-L-serine + CMP + H(+)
- Psd, Phosphatidylserine decarboxylase (COG0688; EC 4.1.1.65): HNEAP_RS03030 (WP_012823487.1, 303 aa)
  a 1,2-diacyl-sn-glycero-3-phospho-L-serine + H(+) = a 1,2-diacyl-sn-glycero-3-phosphoethanolamine + CO2
- PgsA, Phosphatidylglycerophosphate synthase (COG0558; EC 2.7.8.5): HNEAP_RS05435 (WP_012823953.1, 189 aa)
  a CDP-1,2-diacyl-sn-glycerol + sn-glycerol 3-phosphate = a 1,2-diacyl-sn-glycero-3-phospho-(1'-sn-glycero-3'-phosphate) + CMP + H(+)
- PgpA, Phosphatidylglycerophosphatase A (COG1267; EC 3.1.3.27): HNEAP_RS03065 (WP_012823495.1, 180 aa)
  a 1,2-diacyl-sn-glycero-3-phospho-(1'-sn-glycero-3'-phosphate) + H2O = a 1,2-diacyl-sn-glycero-3-phospho-(1'-sn-glycerol) + phosphate
- PgpB, Membrane-associated phospholipid phosphatase (COG0671; EC 3.1.3.27): HNEAP_RS00665 (WP_012823039.1, 187 aa)
  a 1,2-diacyl-sn-glycero-3-phospho-(1'-sn-glycero-3'-phosphate) + H2O = a 1,2-diacyl-sn-glycero-3-phospho-(1'-sn-glycerol) + phosphate
Not found in this genome: PlsB (COG2937), CdsA (COG0575)
